Pantothenate and CoA biosynthesis - Paenibacillus algicola
KEGG pathway palo00770
Organism: Paenibacillus algicola (Prokaryotes > Bacteria > Bacilli > Paenibacillus)
Derived from the reference map by orthology, which does not show that the pathway is active here.
Class: Metabolism > Metabolism of cofactors and vitamins

## Pantothenate biosynthesis, valine/L-aspartate => pantothenate (module M00119, complete in this genome)
Step 1: L-Valine <=> 3-Methyl-2-oxobutanoic acid. L-Valine + 2-Oxoglutarate <=> 3-Methyl-2-oxobutanoic acid + L-Glutamate (R01214, EC 2.6.1.42). Catalysed by branched-chain amino acid aminotransferase: E6C60_2270.
Step 2: 3-Methyl-2-oxobutanoic acid => 2-Dehydropantoate. 5,10-Methylenetetrahydrofolate + 3-Methyl-2-oxobutanoic acid + H2O <=> Tetrahydrofolate + 2-Dehydropantoate (R01226, EC 2.1.2.11). Catalysed by 3-methyl-2-oxobutanoate hydroxymethyltransferase: E6C60_1884.
Step 3: 2-Dehydropantoate <=> (R)-Pantoate. (R)-Pantoate + NADP+ <=> 2-Dehydropantoate + NADPH + H+ (R02472, EC 1.1.1.169). Catalysed by 2-dehydropantoate 2-reductase: E6C60_1504.
Step 4: New starting compound: L-Aspartate => beta-Alanine. L-Aspartate <=> beta-Alanine + CO2 (R00489, EC 4.1.1.11). Catalysed by aspartate 1-decarboxylase: E6C60_1886.
Step 5: (R)-Pantoate + beta-Alanine => Pantothenate. ATP + (R)-Pantoate + beta-Alanine <=> AMP + Diphosphate + Pantothenate (R02473, EC 6.3.2.1). Catalysed by pantoate--beta-alanine ligase: E6C60_1885.

## Coenzyme A biosynthesis, pantothenate => CoA (module M00120, complete in this genome)
Step 1: Pantothenate => D-4'-Phosphopantothenate. ATP + Pantothenate <=> ADP + D-4'-Phosphopantothenate (R03018, EC 2.7.1.33). Catalysed by type III pantothenate kinase: E6C60_0063.
Step 2: D-4'-Phosphopantothenate => (R)-4'-Phosphopantothenoyl-L-cysteine. CTP + D-4'-Phosphopantothenate + L-Cysteine <=> CMP + Diphosphate + (R)-4'-Phosphopantothenoyl-L-cysteine (R04231, EC 6.3.2.5). Catalysed by phosphopantothenoylcysteine decarboxylase / phosphopantothenate---cysteine ligase: E6C60_1648.
Step 3: (R)-4'-Phosphopantothenoyl-L-cysteine => Pantetheine 4'-phosphate. (R)-4'-Phosphopantothenoyl-L-cysteine <=> Pantetheine 4'-phosphate + CO2 (R03269, EC 4.1.1.36). Catalysed by phosphopantothenoylcysteine decarboxylase / phosphopantothenate---cysteine ligase: E6C60_1648.
Step 4: Pantetheine 4'-phosphate <=> Dephospho-CoA. ATP + Pantetheine 4'-phosphate <=> Diphosphate + Dephospho-CoA (R03035, EC 2.7.7.3). Catalysed by pantetheine-phosphate adenylyltransferase: E6C60_2558.
Step 5: Dephospho-CoA => CoA. ATP + Dephospho-CoA <=> ADP + CoA (R00130, EC 2.7.1.24). Catalysed by dephospho-CoA kinase: E6C60_2839.

## Further reactions
* CoA + Apo-[acyl-carrier protein] => Acyl-carrier protein + Adenosine 3',5'-bisphosphate. CoA + Apo-[acyl-carrier protein] <=> Adenosine 3',5'-bisphosphate + Acyl-carrier protein (R01625, EC 2.7.8.7, 2.7.8.-). Catalysed by holo-[acyl-carrier protein] synthase: E6C60_0626; 4'-phosphopantetheinyl transferase: E6C60_3619.
* Pyruvate => (S)-2-Acetolactate. (S)-2-Acetolactate + CO2 <=> 2 Pyruvate (R00226, EC 2.2.1.6). Catalysed by acetolactate synthase I/II/III large subunit: E6C60_0388, E6C60_3207; acetolactate synthase I/III small subunit: E6C60_3206.
* (S)-2-Acetolactate => (R)-2,3-Dihydroxy-3-methylbutanoate. (R)-2,3-Dihydroxy-3-methylbutanoate + NADP+ <=> (S)-2-Acetolactate + NADPH + H+ (R04439, EC 1.1.1.86). Catalysed by ketol-acid reductoisomerase: E6C60_3205.
* (R)-2,3-Dihydroxy-3-methylbutanoate => 3-Methyl-2-oxobutanoic acid. (R)-2,3-Dihydroxy-3-methylbutanoate <=> 3-Methyl-2-oxobutanoic acid + H2O (R04441, EC 4.2.1.9). Catalysed by dihydroxy-acid dehydratase: E6C60_1351.
* Pantetheine => Pantetheine 4'-phosphate. ATP + Pantetheine <=> ADP + Pantetheine 4'-phosphate (R02971, EC 2.7.1.33). Catalysed by type III pantothenate kinase: E6C60_0063.
* N-((R)-Pantothenoyl)-L-cysteine => (R)-4'-Phosphopantothenoyl-L-cysteine. ATP + N-((R)-Pantothenoyl)-L-cysteine <=> ADP + (R)-4'-Phosphopantothenoyl-L-cysteine (R04391, EC 2.7.1.33). Catalysed by type III pantothenate kinase: E6C60_0063.

## Modules complete in this genome
* Valine/isoleucine biosynthesis, pyruvate => valine / 2-oxobutanoate => isoleucine (M00019)
* Pantothenate biosynthesis, valine/L-aspartate => pantothenate (M00119)
* Coenzyme A biosynthesis, pantothenate => CoA (M00120)
